Organism: Solanum tuberosum
Source: MapMan bin assignment (PLAZA 5.0)

Subunit alpha (2):
- LOC102582241 (protein transport protein Sec61 subunit alpha)
- LOC102596929 (protein transport protein Sec61 subunit alpha-like)

Subunit beta (3):
- PGSC0003DMG400006994
- LOC102598588 (protein transport protein Sec61 subunit beta-like)
- PGSC0003DMG400019832

Subunit gamma (2):
- LOC102596779 (protein transport protein Sec61 subunit gamma-1)
- LOC102603715 (protein transport protein Sec61 subunit gamma-1-like)

MapMan bin: Protein translocation > endoplasmic reticulum > co-translational insertion system > Sec61 subcomplex
Identifier: 23.3.1.3
Parent bin: Protein translocation > endoplasmic reticulum > co-translational insertion system
Child terms with annotated genes: Protein translocation > endoplasmic reticulum > co-translational insertion system > Sec61 subcomplex > subunit alpha (2); Protein translocation > endoplasmic reticulum > co-translational insertion system > Sec61 subcomplex > subunit beta (3); Protein translocation > endoplasmic reticulum > co-translational insertion system > Sec61 subcomplex > subunit gamma (2)
